esculetin biosynthesis

Organism: Brachypodium distachyon
Source: BrachyCyc Gramene table (computationally predicted pathway/genome database)

Identifier: PWY-5349
Pathway class: Coumarins Biosynthesis
Linked pathways: caffeate -> free phenylpropanoid acid biosynthesis
Evidence in the reference record: experimental
References: PMID 13806518

Summary (from the reference record of this pathway):
Esculetin is a common coumarin that may form nonenzymatically from caffeic acid[PMID 13806518]. Nevertheless, enzymatic catalysis has been observed with a phenolase from Saxifraga stolonifera. Further involvement of enzymes beyond phenolase has not been determined. The isomerization reactions are likely spontaneous, while involvement of enzymes in hydroxylation and dehydroxylation reactions remains uncertain. As neither caffeate or esculetin have been reported from S. stolonifera, this pathway is likely relevant only for other plant species.

Reactions in order:
1. 2 cis-caffeate + dioxygen => 2 3-(2-propenoic acid)-o-benzoquinone + 2 H2O (EC 1.10.3.1; RXN-8332)
   enzyme: catechol oxidase activity, encoded by BRADI2G52210

Genes (1): BRADI2G52210
